Organism: Populus trichocarpa
Source: MapMan bin assignment (PLAZA 5.0)

NAC heterodimer (9):
LOC18094359, LOC18099796, LOC18105612, LOC18106531, LOC7462812, LOC7464477, LOC7485194, LOC7487429, LOC7496460

Subgroup 2 (1):
LOC7489320

Subgroup 3 (2):
- LOC7455785 (uncharacterized LOC7455785)
- LOC7462815 (uncharacterized LOC7462815)

MapMan bin: Protein homeostasis > protein quality control > ribosome-associated chaperone activities
Identifier: 19.1.2
Parent bin: Protein homeostasis > protein quality control
Child terms with annotated genes: Protein homeostasis > protein quality control > ribosome-associated chaperone activities > NAC chaperone heterodimer (9); Protein homeostasis > protein quality control > ribosome-associated chaperone activities > co-chaperone (Jjj1) (1); Protein homeostasis > protein quality control > ribosome-associated chaperone activities > co-chaperone (ZRF) (2)
